Clusters of the STRING functional association network
Organism: Oryza barthii

Domain of unknown function DUF629, and Regulation of actin filament-based process: A0A0D3FMM9, A0A0D3GRN0, A0A0D3HLK5, A0A0D3HNB3, A0A0D3HNN3
Plant calmodulin-binding domain, and GOLD domain superfamily: A0A0D3FFB9, A0A0D3G5S7, A0A0D3G9P1, A0A0D3HW21, A0A0D3HWH4
RNA recognition motif. (a.k.a. RRM, RBD, or RNP domain), and Nuclear speck: A0A0D3GC91, A0A0D3GCU2, A0A0D3H2V3, A0A0D3H969, A0A0D3HSW9
Plant invertase/pectin methylesterase inhibitor: A0A0D3ELU8, A0A0D3G5H6, A0A0D3GUW5, A0A0D3H2R3, A0A0D3HQY0
SAM dependent carboxyl methyltransferase: A0A0D3ESY7, A0A0D3F9S1, A0A0D3GER7, A0A0D3GER8, A0A0D3GES3, A0A0D3GES8, A0A0D3GES9, A0A0D3GET1, A0A0D3GFA8, A0A0D3GFU5, A0A0D3GFU7, A0A0D3GFV7, A0A0D3GFV8, A0A0D3GG28, A0A0D3HK86, A0A0D3HK88, A0A0D3HK98
Methyltransferase, alpha-helical capping domain: A0A0D3ESY7, A0A0D3F9S1, A0A0D3GER7, A0A0D3GFA8, A0A0D3GFU5, A0A0D3GFU7, A0A0D3GFV7, A0A0D3GG28, A0A0D3HK86, A0A0D3HK88
Methyltransferase, alpha-helical capping domain: A0A0D3F9S1, A0A0D3GFU5, A0A0D3GFV7, A0A0D3GG28, A0A0D3HK86
SAM dependent carboxyl methyltransferase: A0A0D3GES3, A0A0D3GES8, A0A0D3GES9, A0A0D3GET1, A0A0D3GFV8, A0A0D3HK98
Response to methylglyoxal, and Ornithine transport: A0A0D3EK57, A0A0D3EL92, A0A0D3FYF5, A0A0D3GTX2, A0A0D3HH24
Proteasome complex: A0A0D3EPG7, A0A0D3EUJ3, A0A0D3EVA9, A0A0D3EZB1, A0A0D3F0B8, A0A0D3F1L8, A0A0D3F275, A0A0D3F4G3, A0A0D3F7Z6, A0A0D3FAZ5, A0A0D3FBR2, A0A0D3FEL6, A0A0D3FFF7, A0A0D3FG32, A0A0D3FHD7, A0A0D3FJ94, A0A0D3FKN0, A0A0D3FLV6, A0A0D3FMR7, A0A0D3FRF1, A0A0D3FWA5, A0A0D3FX82, A0A0D3FZZ0, A0A0D3G192, A0A0D3G421, A0A0D3G6U8, A0A0D3G993, A0A0D3GBM8, A0A0D3GCK5, A0A0D3GCZ0, A0A0D3GD98, A0A0D3GDD5, A0A0D3GDQ7, A0A0D3GIE0, A0A0D3GII5, A0A0D3GJ60, A0A0D3GKF5, A0A0D3GQA0, A0A0D3GQT1, A0A0D3GTG8, A0A0D3GVA5, A0A0D3GXK4, A0A0D3H2G2, A0A0D3H2X2, A0A0D3H2X9, A0A0D3H595, A0A0D3H8N2, A0A0D3H8W7, A0A0D3H9F9, A0A0D3H9I9, A0A0D3HA10, A0A0D3HB33, A0A0D3HP11
Mixed, incl. Domain of unknown function DUF3778, and Respiratory supercomplex factor 2, mitochondrial: A0A0D3EJ35, A0A0D3FHE4, A0A0D3FZU6, A0A0D3GMK8, A0A0D3GUV9, A0A0D3H7T5
Proteasome complex: A0A0D3EPG7, A0A0D3EUJ3, A0A0D3EVA9, A0A0D3EZB1, A0A0D3F0B8, A0A0D3F1L8, A0A0D3F275, A0A0D3F4G3, A0A0D3F7Z6, A0A0D3FAZ5, A0A0D3FBR2, A0A0D3FEL6, A0A0D3FFF7, A0A0D3FG32, A0A0D3FHD7, A0A0D3FJ94, A0A0D3FKN0, A0A0D3FMR7, A0A0D3FRF1, A0A0D3FWA5, A0A0D3FX82, A0A0D3FZZ0, A0A0D3G192, A0A0D3G421, A0A0D3G993, A0A0D3GBM8, A0A0D3GCK5, A0A0D3GCZ0, A0A0D3GD98, A0A0D3GDD5, A0A0D3GDQ7, A0A0D3GIE0, A0A0D3GJ60, A0A0D3GQA0, A0A0D3GQT1, A0A0D3GTG8, A0A0D3GVA5, A0A0D3GXK4, A0A0D3H2G2, A0A0D3H2X2, A0A0D3H2X9, A0A0D3H8N2, A0A0D3H8W7, A0A0D3H9F9, A0A0D3H9I9, A0A0D3HA10, A0A0D3HB33, A0A0D3HP11
Histidine metabolic process, and Plant invertase/pectin methylesterase inhibitor: A0A0D3EIT7, A0A0D3EXU6, A0A0D3EXU7, A0A0D3HIE9, A0A0D3HKE0
Proteasome subunit, and Proteasome accessory complex: A0A0D3EVA9, A0A0D3F0B8, A0A0D3F1L8, A0A0D3F275, A0A0D3F4G3, A0A0D3FBR2, A0A0D3FEL6, A0A0D3FFF7, A0A0D3FJ94, A0A0D3FKN0, A0A0D3FRF1, A0A0D3FZZ0, A0A0D3G192, A0A0D3G421, A0A0D3GCK5, A0A0D3GD98, A0A0D3GDQ7, A0A0D3GQA0, A0A0D3GVA5, A0A0D3H2X2, A0A0D3H8N2, A0A0D3H8W7, A0A0D3HB33, A0A0D3HP11
26S proteasome regulatory subunit P45-like, and Proteasome regulatory particle, lid subcomplex: A0A0D3F275, A0A0D3F4G3, A0A0D3FFF7, A0A0D3FRF1, A0A0D3G192, A0A0D3G421, A0A0D3GDQ7, A0A0D3GQA0, A0A0D3GVA5, A0A0D3HB33
26S Proteasome non-ATPase regulatory subunit 12/COP9 signalosome complex subunit 4, and 26S proteasome regulatory subunit P45-like: A0A0D3F275, A0A0D3FRF1, A0A0D3G192, A0A0D3G421, A0A0D3GDQ7
Proteasome subunit: A0A0D3EVA9, A0A0D3F0B8, A0A0D3F1L8, A0A0D3FEL6, A0A0D3FJ94, A0A0D3GCK5, A0A0D3GD98, A0A0D3H2X2, A0A0D3H8N2, A0A0D3H8W7, A0A0D3HP11
Proteasome alpha-type subunit: A0A0D3F0B8, A0A0D3FJ94, A0A0D3GD98, A0A0D3H8W7, A0A0D3HP11
Proteasome core complex, and Proteasome accessory complex: A0A0D3EPG7, A0A0D3EUJ3, A0A0D3EZB1, A0A0D3F7Z6, A0A0D3FAZ5, A0A0D3FG32, A0A0D3FHD7, A0A0D3FMR7, A0A0D3FWA5, A0A0D3G993, A0A0D3GBM8, A0A0D3GCZ0, A0A0D3GDD5, A0A0D3GIE0, A0A0D3GJ60, A0A0D3GQT1, A0A0D3GTG8, A0A0D3GXK4, A0A0D3H2G2, A0A0D3H2X9, A0A0D3H9F9, A0A0D3H9I9, A0A0D3HA10
Proteasome accessory complex: A0A0D3EPG7, A0A0D3EZB1, A0A0D3FG32, A0A0D3FHD7, A0A0D3FWA5, A0A0D3GBM8, A0A0D3GDD5, A0A0D3GIE0, A0A0D3GXK4, A0A0D3H2X9, A0A0D3H9I9, A0A0D3HA10
Proteasomal ATPase OB C-terminal domain, and Endopeptidase activator activity: A0A0D3FHD7, A0A0D3GBM8, A0A0D3GIE0, A0A0D3H2X9, A0A0D3HA10
Proteasome core complex: A0A0D3EUJ3, A0A0D3F7Z6, A0A0D3FAZ5, A0A0D3FMR7, A0A0D3G993, A0A0D3GCZ0, A0A0D3GJ60, A0A0D3GQT1, A0A0D3GTG8, A0A0D3H2G2, A0A0D3H9F9
Proteasome B-type subunit, and Proteasome alpha-type subunit: A0A0D3F7Z6, A0A0D3FAZ5, A0A0D3GCZ0, A0A0D3GJ60, A0A0D3H2G2, A0A0D3H9F9
Mixed, incl. ribulose-1,5-bisphosphate carboxylase/oxygenase activator activity, and 26S proteasome subunit RPN7: A0A0D3F0N4, A0A0D3F784, A0A0D3FTR1, A0A0D3GAN1, A0A0D3HQA8
XPC-binding domain, and Ubiquitin associated domain: A0A0D3F1J2, A0A0D3F224, A0A0D3G0U9, A0A0D3GF39, A0A0D3H6Q5
Mixed, incl. Ubiquitin conjugating enzyme activity, and Ubiquitin domain: A0A0D3EJK5, A0A0D3EKG2, A0A0D3ELF9, A0A0D3EN93, A0A0D3ER08, A0A0D3ES22, A0A0D3ES23, A0A0D3ESD4, A0A0D3EW15, A0A0D3EY35, A0A0D3EZY0, A0A0D3F4Z0, A0A0D3F7R2, A0A0D3FDE7, A0A0D3FHA2, A0A0D3FHL3, A0A0D3FK26, A0A0D3FME6, A0A0D3FMG6, A0A0D3FN69, A0A0D3FQ13, A0A0D3FQG7, A0A0D3FYN3, A0A0D3G1X5, A0A0D3G2A1, A0A0D3G2P3, A0A0D3G3D0, A0A0D3G3Y5, A0A0D3G4T0, A0A0D3G6C1, A0A0D3G8L6, A0A0D3G8P7, A0A0D3GAN9, A0A0D3GAP0, A0A0D3GDR2, A0A0D3GMQ0, A0A0D3GMU5, A0A0D3GSR4, A0A0D3GUV1, A0A0D3GVA9, A0A0D3GVQ5, A0A0D3GX11, A0A0D3H4U0, A0A0D3H4V3, A0A0D3H7K9, A0A0D3H889, A0A0D3HA77, A0A0D3HC03, A0A0D3HE74, A0A0D3HG62, A0A0D3HG65, A0A0D3HGQ7, A0A0D3HH76, A0A0D3HKN6, A0A0D3HQF6, A0A0D3HT92, A0A0D3HX60
Mixed, incl. Ubiquitin conjugating enzyme activity, and Ubiquitin domain: A0A0D3EJK5, A0A0D3EKG2, A0A0D3ELF9, A0A0D3EN93, A0A0D3ER08, A0A0D3ES23, A0A0D3ESD4, A0A0D3EW15, A0A0D3EY35, A0A0D3F4Z0, A0A0D3F7R2, A0A0D3FDE7, A0A0D3FHA2, A0A0D3FHL3, A0A0D3FK26, A0A0D3FME6, A0A0D3FMG6, A0A0D3FN69, A0A0D3FQ13, A0A0D3FQG7, A0A0D3FYN3, A0A0D3G1X5, A0A0D3G2P3, A0A0D3G3D0, A0A0D3G3Y5, A0A0D3G6C1, A0A0D3G8L6, A0A0D3G8P7, A0A0D3GAN9, A0A0D3GAP0, A0A0D3GDR2, A0A0D3GMQ0, A0A0D3GMU5, A0A0D3GSR4, A0A0D3GUV1, A0A0D3GVA9, A0A0D3GX11, A0A0D3H4U0, A0A0D3H7K9, A0A0D3H889, A0A0D3HA77, A0A0D3HC03, A0A0D3HE74, A0A0D3HG62, A0A0D3HG65, A0A0D3HGQ7, A0A0D3HH76, A0A0D3HKN6, A0A0D3HQF6, A0A0D3HT92, A0A0D3HX60
Mixed, incl. Ubiquitin-conjugating enzyme E2, and Ubiquitin domain: A0A0D3EJK5, A0A0D3EKG2, A0A0D3EN93, A0A0D3ER08, A0A0D3ES23, A0A0D3ESD4, A0A0D3EW15, A0A0D3EY35, A0A0D3F4Z0, A0A0D3F7R2, A0A0D3FDE7, A0A0D3FHA2, A0A0D3FHL3, A0A0D3FK26, A0A0D3FME6, A0A0D3FMG6, A0A0D3FN69, A0A0D3FQG7, A0A0D3G1X5, A0A0D3G2P3, A0A0D3G3D0, A0A0D3G6C1, A0A0D3G8L6, A0A0D3G8P7, A0A0D3GAN9, A0A0D3GAP0, A0A0D3GDR2, A0A0D3GMQ0, A0A0D3GSR4, A0A0D3GUV1, A0A0D3GVA9, A0A0D3GX11, A0A0D3H4U0, A0A0D3H7K9, A0A0D3H889, A0A0D3HA77, A0A0D3HC03, A0A0D3HE74, A0A0D3HG62, A0A0D3HG65, A0A0D3HH76, A0A0D3HKN6, A0A0D3HQF6, A0A0D3HT92, A0A0D3HX60
Mixed, incl. Synthesis of active ubiquitin: roles of E1 and E2 enzymes, and Ubiquitin-activating enzyme E1: A0A0D3EJK5, A0A0D3EKG2, A0A0D3EN93, A0A0D3ES23, A0A0D3ESD4, A0A0D3EW15, A0A0D3EY35, A0A0D3F4Z0, A0A0D3F7R2, A0A0D3FDE7, A0A0D3FHA2, A0A0D3FHL3, A0A0D3FK26, A0A0D3FMG6, A0A0D3FQG7, A0A0D3G1X5, A0A0D3G2P3, A0A0D3G6C1, A0A0D3G8L6, A0A0D3G8P7, A0A0D3GDR2, A0A0D3GMQ0, A0A0D3GSR4, A0A0D3GVA9, A0A0D3GX11, A0A0D3H7K9, A0A0D3H889, A0A0D3HA77, A0A0D3HC03, A0A0D3HE74, A0A0D3HG62, A0A0D3HG65, A0A0D3HH76, A0A0D3HKN6, A0A0D3HQF6, A0A0D3HT92, A0A0D3HX60
Mixed, incl. Ubiquitin conserved site, and HECT domain: A0A0D3EJK5, A0A0D3EKG2, A0A0D3EN93, A0A0D3ES23, A0A0D3F4Z0, A0A0D3F7R2, A0A0D3FDE7, A0A0D3FK26, A0A0D3FQG7, A0A0D3G2P3, A0A0D3G6C1, A0A0D3G8P7, A0A0D3GSR4, A0A0D3GX11, A0A0D3H7K9, A0A0D3H889, A0A0D3HA77, A0A0D3HG62, A0A0D3HG65, A0A0D3HKN6
Mixed, incl. Ubiquitin conserved site, and Ubiquilin: A0A0D3EJK5, A0A0D3EN93, A0A0D3F4Z0, A0A0D3F7R2, A0A0D3FDE7, A0A0D3FK26, A0A0D3FQG7, A0A0D3G2P3, A0A0D3G6C1, A0A0D3G8P7, A0A0D3H7K9, A0A0D3HA77, A0A0D3HG62, A0A0D3HG65, A0A0D3HKN6
E3 ubiquitin-protein ligase HECTD1/TRIP12-like, and Putative zinc finger in N-recognin (UBR box): A0A0D3EJK5, A0A0D3FQG7, A0A0D3G2P3, A0A0D3G6C1, A0A0D3G8P7
Ribosomal protein L40e, and Activated TAK1 mediates p38 MAPK activation: A0A0D3EN93, A0A0D3F7R2, A0A0D3H7K9, A0A0D3HA77, A0A0D3HKN6
Synthesis of active ubiquitin: roles of E1 and E2 enzymes, and Ubiquitin-activating enzyme E1: A0A0D3ESD4, A0A0D3EW15, A0A0D3EY35, A0A0D3FHA2, A0A0D3FHL3, A0A0D3FMG6, A0A0D3G1X5, A0A0D3G8L6, A0A0D3GDR2, A0A0D3GMQ0, A0A0D3GVA9, A0A0D3HC03, A0A0D3HE74, A0A0D3HH76, A0A0D3HQF6, A0A0D3HT92, A0A0D3HX60
Synthesis of active ubiquitin: roles of E1 and E2 enzymes, and Ubiquitin-activating enzyme E1: A0A0D3EW15, A0A0D3EY35, A0A0D3FHA2, A0A0D3FHL3, A0A0D3FMG6, A0A0D3G8L6, A0A0D3GDR2, A0A0D3GVA9, A0A0D3HC03, A0A0D3HE74, A0A0D3HQF6, A0A0D3HX60
Ubiquitin-activating enzyme E1, and NUMOD3 motif: A0A0D3EY35, A0A0D3GVA9, A0A0D3HC03, A0A0D3HE74, A0A0D3HQF6
Ubiquitin-activating enzyme E1 FCCH domain, and Synthesis of active ubiquitin: roles of E1 and E2 enzymes: A0A0D3EW15, A0A0D3FHA2, A0A0D3FHL3, A0A0D3G8L6, A0A0D3GDR2
Histone ubiquitination: A0A0D3FQ13, A0A0D3FYN3, A0A0D3G3Y5, A0A0D3GMU5, A0A0D3HGQ7
Ubiquitin-conjugating enzyme E2, and Plant seed peroxidase activity: A0A0D3EVJ9, A0A0D3EVK0, A0A0D3F9T5, A0A0D3F9T7, A0A0D3FA58, A0A0D3GEY9, A0A0D3GH73, A0A0D3GR39, A0A0D3GV00, A0A0D3GX23, A0A0D3H2N1, A0A0D3H4T3, A0A0D3HWJ4
Mixed, incl. Peptidase C65, otubain, subdomain 1, and Bovine L40 has been identified as a secondary RNA binding protein (PMID:3129699). L40 is fused to a ubiquitin protein (PMID:7488009).: A0A0D3EVK0, A0A0D3GH73, A0A0D3GR39, A0A0D3H2N1, A0A0D3HWJ4
